# RNA processing > pre-mRNA splicing > U12-type-intron-specific minor spliceosome > U11/U12 small nuclear ribonucleoprotein particle (snRNP) > protein factor (U11/U12-65K)

Organism: Elaeis guineensis
Source: MapMan bin assignment (PLAZA 5.0)

Genes assigned to this bin (1):
- p5.00_sc00007_p0170

Identifier: 16.2.4.2.4
Parent bin: RNA processing > pre-mRNA splicing > U12-type-intron-specific minor spliceosome > U11/U12 small nuclear ribonucleoprotein particle (snRNP)
